Organism: Oryza sativa ssp. indica
Source: MapMan bin assignment (PLAZA 5.0)

Genes assigned to this bin (3):
- OsR498G0100022900.01
- OsR498G0613282300.01
- OsR498G0815736000.01

MapMan bin: Vesicle trafficking > Golgi-ER retrograde trafficking > protein cargo receptor activities > membrane protein cargo receptor (RER1)
Identifier: 22.2.2.5
Parent bin: Vesicle trafficking > Golgi-ER retrograde trafficking > protein cargo receptor activities
